RNA processing > RNA 3'-end processing > mRNA polyadenylation > Cleavage and Polyadenylation Specificity Factor (CPSF) complex > ubiquitin ligase component PQT3/MPE1
Glycine max, MapMan bin assignment (PLAZA 5.0)

Identifier: 16.3.1.2.8
Parent bin: RNA processing > RNA 3'-end processing > mRNA polyadenylation > Cleavage and Polyadenylation Specificity Factor (CPSF) complex

Genes assigned to this bin (2):
- LOC100798536 (E3 ubiquitin ligase PQT3-like)
- LOC100808703 (E3 ubiquitin ligase PQT3-like)
